Fatty acid biosynthesis in Aequorivita ciconiae

Class: Lipid metabolism. Proteins placed by automatic annotation (unreviewed entries).

Member: beta-ketoacyl-[acyl-carrier-protein] synthase III (EC 2.3.1.180). Genes: fabH (EI546_05285, A0A410G1M9), fabH (EI546_11245, A0A410G4T5)
  malonyl-[ACP] + acetyl-CoA + H(+) = 3-oxobutanoyl-[ACP] + CO2 + CoA [RHEA:12080]
Member: 3-oxoacyl-[acyl-carrier-protein] reductase (EC 1.1.1.100). Genes: fabG (EI546_02225, A0A410G020)
  a (3R)-hydroxyacyl-[ACP] + NADP(+) = a 3-oxoacyl-[ACP] + NADPH + H(+) [RHEA:17397]
Member: beta-ketoacyl-[acyl-carrier-protein] synthase I (EC 2.3.1.41); beta-ketoacyl-[acyl-carrier-protein] synthase II (EC 2.3.1.179). Genes: fabF (EI546_12145, A0A410G587)
  a fatty acyl-[ACP] + malonyl-[ACP] + H(+) = a 3-oxoacyl-[ACP] + holo-[ACP] + CO2 [RHEA:22836]
  (9Z)-hexadecenoyl-[ACP] + malonyl-[ACP] + H(+) = 3-oxo-(11Z)-octadecenoyl-[ACP] + holo-[ACP] + CO2 [RHEA:55040]
Other members. Genes: acpP (EI546_12150, A0A410G551), accB (EI546_11240, A0A410G7M0)
